Carotenoid biosynthesis - Denitratisoma sp. DHT3
KEGG pathway deni00906
Organism: Denitratisoma sp. DHT3 (Prokaryotes > Bacteria > Betaproteobacteria > Denitratisoma)
Genes are placed on KEGG's reference pathway by orthology. The organism may not use every step.
Only part of this genome's gene assignments is listed here.
Class: Metabolism > Metabolism of terpenoids and polyketides

## Reactions
- Geranylgeranyl diphosphate => Prephytoene diphosphate. 2 Geranylgeranyl diphosphate <=> Diphosphate + Prephytoene diphosphate (R02065, EC 2.5.1.32). Catalysed by 15-cis-phytoene synthase: hpnD (B9N43_06965).
- Prephytoene diphosphate => 15-cis-Phytoene. Prephytoene diphosphate <=> Diphosphate + 15-cis-Phytoene (R04218, EC 2.5.1.32). Catalysed by 15-cis-phytoene synthase: hpnD.
- Prephytoene diphosphate => 15-cis-Phytoene. Prephytoene diphosphate <=> all-trans-Phytoene + Diphosphate (R07270, EC 2.5.1.32). Catalysed by 15-cis-phytoene synthase: hpnD.
